Glycosphingolipid biosynthesis - globo and isoglobo series - Cyanistes caeruleus (blue tit)
KEGG pathway ccae00603
Organism: Cyanistes caeruleus (blue tit) (Eukaryotes > Animals > Birds > Passeriformes)
The steps and any description are KEGG's general ones. This genome's genes are matched to them by orthology.
Class: Metabolism > Glycan biosynthesis and metabolism

[Glycosphingolipid biosynthesis, globo-series, LacCer => Gb4Cer (module M00068, complete in this genome)]
Step 1: Lactosylceramide => Globotriaosylceramide. UDP-D-galactose + Lactosylceramide <=> UDP + Globotriaosylceramide (R05960, EC 2.4.1.228). Catalysed by lactosylceramide 4-alpha-galactosyltransferase: 111929644, 111929661.
Step 2: Globotriaosylceramide => Globoside. UDP-N-acetyl-D-galactosamine + Globotriaosylceramide <=> UDP + Globoside (R05962, EC 2.4.1.79). Catalysed by galactosylgalactosylglucosylceramide beta-D-acetylgalactosaminyltransferase: B3GALNT1 (111933293).

[Further reactions]
iGb3-Cer => iGb4-Cer. UDP-N-acetyl-D-galactosamine + iGb3-Cer <=> UDP + iGb4-Cer (R11321, EC 2.4.1.79). Catalysed by galactosylgalactosylglucosylceramide beta-D-acetylgalactosaminyltransferase: B3GALNT1.
iGb4-Cer => (Gal)2 (GalNAc)2 (Glc)1 (Cer)1. UDP-N-acetyl-D-galactosamine + iGb4-Cer <=> UDP + G02977 (R11322, EC 2.4.1.88). Catalysed by globoside alpha-N-acetylgalactosaminyltransferase: GBGT1 (111937029).
Globotriaosylceramide => Lactosylceramide. H2O + Globotriaosylceramide <=> D-Galactose + Lactosylceramide (R05961, EC 3.2.1.22). Catalysed by alpha-galactosidase: GLA (111929403).
Globoside => Globotriaosylceramide. H2O + Globoside <=> N-Acetyl-D-galactosamine + Globotriaosylceramide (R05963, EC 3.2.1.52). Catalysed by hexosaminidase: HEXA (111933915), HEXB (111940669).
Globoside => Galactosylgloboside. UDP-D-galactose + Globoside <=> UDP + Galactosylgloboside (R05964, EC 2.4.1.-). Catalysed by beta-1,3-galactosyltransferase 5: B3GALT5 (111929113).
(Gal)4 (GalNAc)1 (Glc)1 (GlcNAc)1 (Cer)1 => (Gal)4 (GalNAc)1 (Glc)1 (GlcNAc)1 (LFuc)1 (Cer)1. GDP-L-fucose + G00103 <=> GDP + G00104 (R05904, EC 2.4.1.152). Catalysed by 4-galactosyl-N-acetylglucosaminide 3-alpha-L-fucosyltransferase: FUT9 (111925714).
Galactosylgloboside => Monosialylgalactosylgloboside. CMP-N-acetylneuraminate + Galactosylgloboside <=> CMP + Monosialylgalactosylgloboside (R05967, EC 2.4.3.2). Catalysed by beta-galactoside alpha-2,3-sialyltransferase (sialyltransferase 4A): ST3GAL1 (111925076); beta-galactoside alpha-2,3-sialyltransferase (sialyltransferase 4B): ST3GAL2 (111945549).
Monosialylgalactosylgloboside => V3(NeuAc)2-Gb5Cer. Monosialylgalactosylgloboside + CMP-N-acetylneuraminate <=> V3(NeuAc)2-Gb5Cer + CMP (R13175, EC 2.4.3.8). Catalysed by alpha-N-acetylneuraminate alpha-2,8-sialyltransferase (sialyltransferase 8A): ST8SIA1 (111923319).
Globo-H => Globo-A. Globo-H + UDP-N-acetyl-D-galactosamine <=> Globo-A + UDP (R13171, EC 2.4.1.40). Catalysed by histo-blood group ABO system transferase: 111940162.
Globo-H => Globo-B. Globo-H + UDP-D-galactose <=> Globo-B + UDP (R13172, EC 2.4.1.37). Catalysed by histo-blood group ABO system transferase: 111940162.
Globoside => Forssman antigen. UDP-N-acetyl-D-galactosamine + Globoside <=> UDP + Forssman antigen (R05965, EC 2.4.1.88). Catalysed by globoside alpha-N-acetylgalactosaminyltransferase: GBGT1.
Forssman antigen => Globoside. H2O + Forssman antigen <=> N-Acetyl-D-galactosamine + Globoside (R05966, EC 3.2.1.49). Catalysed by alpha-N-acetylgalactosaminidase: NAGA (111934375).
Globoside => IV4-alpha-Gal-Gb4Cer. UDP-D-galactose + Globoside <=> UDP + IV4-alpha-Gal-Gb4Cer (R11376, EC 2.4.1.228). Catalysed by lactosylceramide 4-alpha-galactosyltransferase: 111929644, 111929661.
IV4-alpha-Gal-Gb4Cer => NORint. UDP-N-acetyl-D-galactosamine + IV4-alpha-Gal-Gb4Cer <=> UDP + NORint (R11379, EC 2.4.1.79). Catalysed by galactosylgalactosylglucosylceramide beta-D-acetylgalactosaminyltransferase: B3GALNT1.
NORint => NOR2 antigen. UDP-D-galactose + NORint <=> UDP + NOR2 antigen (R11377, EC 2.4.1.228). Catalysed by lactosylceramide 4-alpha-galactosyltransferase: 111929644, 111929661.

[Modules complete in this genome]
Glycosphingolipid biosynthesis, globo-series, LacCer => Gb4Cer (M00068)
